KBase model GCF_001269425.1: Purine metabolism
Organism: Candidatus Palibaumannia cicadellinicola
27 reactions and 20 genes.
The model file names no subsystems; reactions are grouped by the subsystem or pathway that their identifiers have in BiGG, VMH, KEGG or MetaCyc, so a group may be only a fragment of its pathway.

- ATP + AMP + H+ ⇌ 2 ADP in the cytosol. ATP:AMP phosphotransferase (EC 2.7.4.3), encoded by AB162_RS00460.
- H+ + 5'-Phosphoribosyl-4-carboxy-5-aminoimidazole → CO2 + AIR in the cytosol. 1-(5-Phospho-D-ribosyl)-5-amino-4-imidazolecarboxylate carboxy-lyase (EC 4.1.1.21), encoded by (AB162_RS00465 and AB162_RS00470) or AB162_RS00465 or AB162_RS00470.
- ATP + 5'-Phosphoribosylformylglycinamidine ⇌ ADP + Phosphate + H+ + AIR in the cytosol. 2-(Formamido)-N1-(5-phosphoribosyl)acetamidine cyclo-ligase (ADP-forming) (EC 6.3.3.1), encoded by AB162_RS00275.
- 5-Hydroxy-2-oxo-4-ureido-2,5-dihydro-1H-imidazole-5-carboxylate → CO2 + (R)-Allantoin in the cytosol. rxn04457, no gene assigned.
- H2O + L-Glutamine + PRPP → PPi + L-Glutamate + H+ + 5-Phosphoribosylamine in the cytosol. 5-phosphoribosylamine:diphosphate phospho-alpha-D-ribosyltransferase (glutamate-amidating) (EC 2.4.2.14), encoded by AB162_RS01495.
- ATP + Glycine + 5-Phosphoribosylamine → ADP + Phosphate + H+ + GAR in the cytosol. 5-Phospho-D-ribosylamine:glycine ligase (ADP-forming) (EC 6.3.4.13), encoded by AB162_RS00160.
- 10-Formyltetrahydrofolate + GAR ⇌ H+ + Tetrahydrofolate + N-Formyl-GAR in the cytosol. 10-Formyltetrahydrofolate:5'-phosphoribosylglycinamide formyltransferase (EC 2.1.2.2), encoded by AB162_RS00280.
- 10-Formyltetrahydrofolate + AICAR ⇌ Tetrahydrofolate + FAICAR in the cytosol. 10-Formyltetrahydrofolate:5'-phosphoribosyl-5-amino-4-imidazolecarboxamide formyltransferase (EC 2.1.2.3), encoded by AB162_RS00155.
- H2O + IMP ⇌ FAICAR in the cytosol. IMP 1,2-hydrolase (decyclizing) (EC 2.1.2.3, 3.5.4.10), encoded by AB162_RS00155.
- H2O + ATP + L-Glutamine + N-Formyl-GAR → ADP + Phosphate + L-Glutamate + H+ + 5'-Phosphoribosylformylglycinamidine in the cytosol. 5'-Phosphoribosylformylglycinamide:L-glutamine amido-ligase (ADP-forming) (EC 6.3.5.3), encoded by AB162_RS00015.
- ATP + GDP ⇌ ADP + GTP in the cytosol. ATP:GDP phosphotransferase (EC 2.7.4.6), encoded by AB162_RS00035.
- GTP + L-Aspartate + IMP → Phosphate + GDP + 2 H+ + Adenylosuccinate in the cytosol. IMP:L-aspartate ligase (GDP-forming) (EC 6.3.4.4), encoded by AB162_RS02525.
- Adenylosuccinate ⇌ AMP + Fumarate in the cytosol. N6-(1,2-dicarboxyethyl)AMP AMP-lyase (fumarate-forming) (EC 4.3.2.2), encoded by AB162_RS01780.
- SAICAR ⇌ H+ + Fumarate + AICAR in the cytosol. 1-(5'-Phosphoribosyl)-5-amino-4-(N-succinocarboxamide)-imidazole AMP-lyase (EC 4.3.2.2), encoded by AB162_RS01780.
- H2O + AppppA → 2 ADP in the cytosol. P1,P4-bis(5'-adenosyl)-tetraphosphate nucleotidebisphosphohydrolase (EC 3.6.1.41), encoded by AB162_RS02460.
- ATP + H+ + dGMP ⇌ ADP + dGDP in the cytosol. ATP:(d)GMP phosphotransferase (EC 2.7.4.12, 2.7.4.8), encoded by AB162_RS00425.
- ATP + dGDP ⇌ ADP + dGTP in the cytosol. ATP:dGDP phosphotransferase (EC 2.7.4.6), encoded by AB162_RS00035.
- ATP + L-Aspartate + 5'-Phosphoribosyl-4-carboxy-5-aminoimidazole → ADP + Phosphate + H+ + SAICAR in the cytosol. 1-(5-Phosphoribosyl)-5-amino-4-carboxyimidazole:L-aspartate ligase (ADP-forming) (EC 6.3.2.6), encoded by AB162_RS00265.
- ATP + IDP ⇌ ADP + ITP in the cytosol. ATP:IDP phosphotransferase (EC 2.7.4.6), encoded by AB162_RS00035.
- ADP + trdrd → H2O + dADP + trdox in the cytosol. 2'-Deoxyadenosine 5'-diphosphate:oxidized-thioredoxin 2'-oxidoreductase (EC 1.17.4.1), encoded by AB162_RS01585 or AB162_RS01590.
- ATP + H+ + dAMP ⇌ ADP + dADP in the cytosol. ATP:dAMP phosphotransferase (EC 2.7.4.11, 2.7.4.3), encoded by AB162_RS00460.
- ATP + dADP ⇌ ADP + dATP in the cytosol. ATP:dADP phosphotransferase (EC 2.7.4.6), encoded by AB162_RS00035.
- ATP → PPi + H+ + cAMP in the cytosol. ATP diphosphate-lyase (cyclizing; 3',5'-cyclic-AMP-forming) (EC 4.6.1.1), encoded by AB162_RS00490 or AB162_RS00490.
- H2O + NAD + IMP ⇌ NADH + H+ + XMP in the cytosol. IMP:NAD+ oxidoreductase (EC 1.1.1.205), encoded by AB162_RS02885.
- H2O + ATP + L-Glutamine + XMP → PPi + AMP + L-Glutamate + 3 H+ + GMP in the cytosol. Xanthosine-5'-phosphate:L-glutamine amido-ligase (AMP-forming) (EC 6.3.5.2), encoded by AB162_RS02880.
- ATP + H+ + GMP ⇌ ADP + GDP in the cytosol. ATP:GMP phosphotransferase (EC 2.7.4.8), encoded by AB162_RS00425.
- GDP + trdrd → H2O + dGDP + trdox in the cytosol. 2'-Deoxyguanosine 5'-diphosphate:oxidized-thioredoxin 2'-oxidoreductase (EC 1.17.4.1), encoded by AB162_RS01585 or AB162_RS01590.